Integrated stress response (ISR) signaling pathway - Leguminivora glycinivorella (soybean pod borer)
KEGG pathway lgly04156
Organism: Leguminivora glycinivorella (soybean pod borer) (Eukaryotes > Animals > Insects > Lepidoptera)
Projected from a reference pathway through KEGG orthologs, so not all of it need apply to this organism.
Class: Cellular Processes > Cell growth and death

Genes:
125228086: endoplasmic reticulum chaperone BiP-like [K09490; EC 5.6.1.10]
Hsc70-3 (125241366): endoplasmic reticulum chaperone BiP [K09490; EC 5.6.1.10]
125225607: LOW QUALITY PROTEIN: eukaryotic translation initiation factor 2-alpha kinase-like [K08860; EC 2.7.11.1]
Gcn2 (125232847): LOW QUALITY PROTEIN: eIF-2-alpha kinase GCN2 [K16196; EC 2.7.11.1]
Atg8 (125231775): gamma-aminobutyric acid receptor-associated protein [K08341]
Hsp83 (125237380): heat shock protein 83 [K04079]
Chchd2 (125230596): coiled-coil-helix-coiled-coil-helix domain-containing protein 2 [K22758]
125230597: coiled-coil-helix-coiled-coil-helix domain-containing protein 10, mitochondrial-like isoform X1 [K22758]
Lon (125234124): lon protease homolog, mitochondrial isoform X1 [K08675; EC 3.4.21.53]
125227018: eukaryotic translation initiation factor 2-alpha kinase 1-like isoform X1 [K16194; EC 2.7.11.1]
eIF2beta (125233994): eukaryotic translation initiation factor 2 subunit 2 [K03238]
eIF2Balpha (125235745): translation initiation factor eIF-2B subunit alpha isoform X1 [K03239]
eIF2Bgamma (125226093): translation initiation factor eIF-2B subunit gamma [K03241]
eIF2Bdelta (125225593): translation initiation factor eIF-2B subunit delta [K03680]
eIF2Bepsilon (125228987): LOW QUALITY PROTEIN: translation initiation factor eIF-2B subunit epsilon [K03240]
125235244: serine/threonine-protein phosphatase PP1-beta catalytic subunit isoform X1 [K06269; EC 3.1.3.16]
125236353: serine/threonine-protein phosphatase alpha-2 isoform [K06269; EC 3.1.3.16]
crc (125232259): activating transcription factor of chaperone isoform X1 [K04374]
Hsc70-5 (125239943): LOW QUALITY PROTEIN: heat shock 70 kDa protein cognate 5 [K04043]
125230818: heat shock protein 60A-like [K04077; EC 5.6.1.7]
125232779: LOW QUALITY PROTEIN: 63 kDa chaperonin, mitochondrial-like [K04077; EC 5.6.1.7]
TOR1 (125230973): serine/threonine-protein kinase Tor-like [K07203; EC 2.7.11.1]
mTor (125231144): serine/threonine-protein kinase mTOR isoform X1 [K07203; EC 2.7.11.1]
Lst8 (125230290): target of rapamycin complex subunit lst8 [K08266]
Tti1 (125241866): TELO2-interacting protein 1 homolog isoform X1 [K20403]
125230104: putative glutathione-specific gamma-glutamylcyclotransferase 2 [K07232; EC 4.3.2.7]
125230155: putative glutathione-specific gamma-glutamylcyclotransferase 2 [K07232; EC 4.3.2.7]
